Glycine, serine and threonine metabolism in Rathayibacter sp. Leaf296
Subsystem of Rathayibacter_sp__Leaf296_SEED_model (roschlec/phdproject), a genome-scale metabolic model of Rathayibacter sp. Leaf296. It holds 24 reactions and 35 genes.
The model file names no subsystems; reactions are grouped by the subsystem or pathway that their identifiers have in BiGG, VMH, KEGG or MetaCyc, so a group may be only a fragment of its pathway.

reaction | equation | compartment | EC | gene rule | PMID
rxn00337_c0: ATP:L-aspartate 4-phosphotransferase | ATP + L-Aspartate <=> ADP + 4-Phospho-L-aspartate | cytosol_0 | 2.7.2.4 | fig|1736327.6.peg.3208 or fig|1736327.6.peg.2063 | -
rxn01643_c0: L-Aspartate-4-semialdehyde:NADP+ oxidoreductase (phosphorylating) | NADPH + H+ + 4-Phospho-L-aspartate => NADP + Phosphate + L-Aspartate4-semialdehyde | cytosol_0 | 1.2.1.11 | fig|1736327.6.peg.3207 or fig|1736327.6.peg.3207 | -
rxn01301_c0: L-Homoserine:NAD+ oxidoreductase | NAD + L-Homoserine <=> NADH + H+ + L-Aspartate4-semialdehyde | cytosol_0 | 1.1.1.3 | fig|1736327.6.peg.1254 or fig|1736327.6.peg.1254 | -
rxn01302_c0: L-Homoserine:NADP+ oxidoreductase | NADP + L-Homoserine <=> NADPH + H+ + L-Aspartate4-semialdehyde | cytosol_0 | 1.1.1.3 | fig|1736327.6.peg.1254 or fig|1736327.6.peg.1254 | -
rxn00737_c0: L threonine ammonia lyase 2 oxobutanoate forming | L-Threonine => NH3 + 2-Oxobutyrate | cytosol_0 | 4.3.1.19 | fig|1736327.6.peg.1178 | -
rxn01300_c0: ATP:L-homoserine O-phosphotransferase | ATP + L-Homoserine <=> ADP + H+ + O-Phospho-L-homoserine | cytosol_0 | 2.7.1.39 | fig|1736327.6.peg.1255 | -
rxn00420_c0: O phospho L serine phosphohydrolase | H2O + phosphoserine => Phosphate + L-Serine | cytosol_0 | 3.1.3.3 | fig|1736327.6.peg.1747 | -
rxn00165_c0: L-serine ammonia-lyase | L-Serine => NH3 + Pyruvate | cytosol_0 | 4.2.1.13, 4.3.1.17, 4.3.1.19 | fig|1736327.6.peg.3140 | -
rxn00422_c0: L-Serine:pyruvate aminotransferase | Pyruvate + L-Serine <=> L-Alanine + Hydroxypyruvate | cytosol_0 | 2.6.1.51 | fig|1736327.6.peg.1476 and fig|1736327.6.peg.1476 | -
rxn00692_c0: 5,10-Methylenetetrahydrofolate:glycine hydroxymethyltransferase | H2O + Glycine + 5-10-Methylenetetrahydrofolate <=> L-Serine + Tetrahydrofolate | cytosol_0 | 2.1.2.1 | fig|1736327.6.peg.810 | -
rxn05909_c0: L serine hydro lyase adding hydrogen sulfide L cysteine forming | L-Serine + H+ + H2S <=> H2O + L-Cysteine | cytosol_0 | 4.2.1.22 | fig|1736327.6.peg.3285 | -
rxn01964_c0: L serine hydro lyase adding 1 C indol 3 ylglycerol 3 phosphate L tryptophan and glyceraldehyde 3 phosphate forming | L-Serine + Indoleglycerol phosphate => H2O + L-Tryptophan + Glyceraldehyde3-phosphate | cytosol_0 | 4.2.1.20 | (fig|1736327.6.peg.1807 and fig|1736327.6.peg.1806) or fig|1736327.6.peg.400 | -
rxn06600_c0: S aminomethyldihydrolipoylprotein 6S tetrahydrofolate aminomethyltransferase ammonia forming | Tetrahydrofolate + S-Aminomethyldihydrolipoylprotein => NH3 + 5-10-Methylenetetrahydrofolate + Dihydrolipolprotein | cytosol_0 | 2.1.2.10 | (fig|1736327.6.peg.1218 and fig|1736327.6.peg.1219) or fig|1736327.6.peg.790 | -
rxn06493_c0: dihydrolipoylprotein:NAD+ oxidoreductase | NAD + Dihydrolipolprotein <=> NADH + H+ + Lipoylprotein | cytosol_0 | 1.8.1.4 | (fig|1736327.6.peg.987 or fig|1736327.6.peg.671) or (fig|1736327.6.peg.1220 and fig|1736327.6.peg.1219) or unknown genes and fig|1736327.6.peg.1219) | -
rxn06377_c0: glycine lipoylprotein oxidoreductase decarboxylating and acceptor aminomethylating | Glycine + H+ + Lipoylprotein => CO2 + S-Aminomethyldihydrolipoylprotein | cytosol_0 | 1.4.4.2 | fig|1736327.6.peg.1220 | -
rxn12191_c0: rxn12191 | NADP + Choline <=> NADPH + H+ + Betaine aldehyde | cytosol_0 | 1.1.1.-, 1.1.1.1 | fig|1736327.6.peg.2890 or fig|1736327.6.peg.406 or fig|1736327.6.peg.815 | -
rxn10770_c0: choline dehydrogenase | NAD + Choline <=> NADH + H+ + Betaine aldehyde | cytosol_0 | 1.1.1.1 | fig|1736327.6.peg.3587 or (fig|1736327.6.peg.2890 or fig|1736327.6.peg.815 or fig|1736327.6.peg.406) | -
rxn00742_c0: L cystathionine cysteine lyase deaminating 2 oxobutanoate forming | H2O + Cystathionine => NH3 + L-Cysteine + 2-Oxobutyrate | cytosol_0 | 4.4.1.1 | fig|1736327.6.peg.3284 | -
rxn00541_c0: L threonine acetaldehyde lyase glycine forming | L-Threonine <=> Glycine + Acetaldehyde | cytosol_0 | 4.1.2.5 | fig|1736327.6.peg.3573 | -
rxn00404_c0: L-Arginine:glycine amidinotransferase | Glycine + L-Arginine <=> Ornithine + Glycocyamine | cytosol_0 | 2.1.4.1 | fig|1736327.6.peg.473 or fig|1736327.6.peg.1765 | -
rxn02914_c0: 3-Phosphoserine:2-oxoglutarate aminotransferase | 2-Oxoglutarate + phosphoserine <=> L-Glutamate + 3-Phosphonooxypyruvate | cytosol_0 | 2.6.1.52 | fig|1736327.6.peg.867 | -
rxn01101_c0: 3-Phospho-D-glycerate:NAD+ 2-oxidoreductase | NAD + 3-Phosphoglycerate <=> NADH + H+ + 3-Phosphonooxypyruvate | cytosol_0 | 1.1.1.95 | fig|1736327.6.peg.2999 or fig|1736327.6.peg.1428 or fig|1736327.6.peg.1250 or fig|1736327.6.peg.172 | -
rxn01102_c0: ATP:(R)-glycerate 3-phosphotransferase | ATP + Glycerate <=> ADP + H+ + 3-Phosphoglycerate | cytosol_0 | 2.7.1.31 | fig|1736327.6.peg.3270 | -
rxn01099_c0: D-Glycerate-3-phosphate phosphohydrolase | H2O + 3-Phosphoglycerate <=> Phosphate + Glycerate | cytosol_0 | 3.1.3.38 | fig|1736327.6.peg.2968 | -